Organism: Elaeis guineensis
Source: OilpalmCyc enzyme list, placed on PMN pathways by enzyme name (computationally predicted pathway/genome database)

Steps:
1. 5,6,7,8-tetrahydrobiopterin + L-tyrosine + dioxygen => L-dopa + 4a-hydroxy-L-erythro-5,6,7,8-tetrahydrobiopterin (EC 1.14.16.2)
   no enzyme is linked to this step in the database
2. L-dopa + 2-oxoglutarate <=> 3-(3,4-dihydroxyphenyl)pyruvate + L-glutamate (EC 2.6.1.49)
   no enzyme is linked to this step in the database
3. 3-(3,4-dihydroxyphenyl)pyruvate + NAD(P)H + H+ => (R)-3-(3,4-dihydroxyphenyl)lactate + NAD(P)+ (EC 1.1.1.237)
   enzyme: hydroxyphenyllactate dehydrogenase, encoded by p5.00_sc00116_p0095, p5.00_sc00050_p0128, p5.00_sc00001_p0408
4. (R)-3-(3,4-dihydroxyphenyl)lactate + (E)-caffeoyl-CoA => rosmarinate + coenzyme A (EC 2.3.1.140)
   no enzyme is linked to this step in the database

Genes (3): p5.00_sc00116_p0095, p5.00_sc00050_p0128, p5.00_sc00001_p0408

This is the pathway rosmarinic acid biosynthesis II

Identifier: PWY-5049
Pathway class: Rosmarinate Biosynthesis
Part of: superpathway of rosmarinic acid biosynthesis
Evidence in the reference record: computational

Summary (from the reference record of this pathway):
General background: Rosmarinic acid (RA) is an ester of caffeic acid and 3,4-dihydrophenyllactic acid and is widely spread in species of the Lamiaceae and Boraginaceae [PMID 12482446] but also occurs in lower plants such as ferns and hornworts [PMID 12721853]. RA biosynthesis has been first investigated in Mentha arvense and Mentha piperita [PMID 5484678] confirming the involvement of two parallel pathways for the making of rosmarinic acid. The metabolic origin for the formation of the two crucial compounds coumaroyl-CoA and 4-hydroxyphenyllactate was identified as L-phenylalanine and L-tyrosine, respectively. Further research led to the clarification of the biosynthetic route in Coleus blumei (syn. Solenostemon scutellarioides) [PMID 12482446]. About the pathway: The most experimental support for the RA biosynthesis has been obtained from species of the Lamiaceae family (Coleus blumei, Anchusa officinalis) elucidating the detailed enzymatic steps resulting in the formation of RA (rosmarinic acid biosynthesis I). However, several enzymes of this pathway possess the ability to convert different substrates with comparable efficiency indicating that the production of rosmarinic acid may also be accomplished via a pathway variant (this pathway). Two crucial steps in the RA biosynthetic route comprise the reduction of 4-hydroxyphenylpyruvate to 4-hydroxyphenyllactate (hydroxyphenylpyruvate reductase - [PMID 15284489]) and the subsequent connection of this RA intermediate with coumaroyl-CoA in a transesterification reaction catalyzed by rosmarinic acid synthase. In addition to their usual monohydroxylated substrates both enzymes convert readily the corresponding dihydroxylated substrates to 3,4-dihydroxyphenyllactic acid (DHPL) [PMID 15284489]and rosmarinic acid, respectively. The enzyme catalyzing the entry step into this potential pathway is tyrosine hydroxylase (EC 1.14.16.2) and has been purified from Portulaca grandiflora. The formation of L-3,4-dihydroxyphenylalanine (DOPA) can also be accomplished by the action of polyphenol oxidases (EC 1.10.3.1) (e.g. [PMID 7948897]). The following reaction (transamination to 3,4-dihydroxypyruvate) has been found to be occurring in animals and bacteria but remains to be validated for plants. It is not known precisely at what stage in the rosmarinic acid biosynthesis the two hydroxygroups in the 3- and 3'-position of the phenolic rings are introduced. At present the depicted pathway can not be ruled out but it is more likely that the major biogenesis of RA proceeds via the pathway described in rosmarinic acid biosynthesis I.
